Citrate cycle (TCA cycle) in Yersinia intermedia
Subsystem of 631.40 (emmamglass/ProbioticsAndWomensHealth), a genome-scale metabolic model of Yersinia intermedia. It holds 12 reactions and 25 genes.
The model file names no subsystems; reactions are grouped by the subsystem or pathway that their identifiers have in BiGG, VMH, KEGG or MetaCyc, so a group may be only a fragment of its pathway.
Gene identifiers with a prefix, such as yin:CH53_1355, appear to be sequence matches in KEGG and can belong to other species.

1. Complex_II (rxn30643_c), EC 1.3.5.1
   Succinate + Q <-> Fumarate + QH2  (cytosol)
   Genes: yin:CH53_1355 or lhk:LHK_02418 or lpd:AYR62_15150 or yin:CH53_1354 or yin:CH53_3140 or yin:CH53_1356 or yin:CH53_3139 or yin:CH53_1353 or yel:LC20_01678 or yin:CH53_3141

2. Fumarate Hydratase (rxn33856_c), EC 4.2.1.2
   L-Malate <-> H2O + Fumarate  (cytosol)
   Genes: yin:CH53_306 or yin:CH53_3961 or ccv:CCV52592_0433 or yin:CH53_856

3. Malate Dehydrogenase (Nad) (rxn34245_c), EC 1.1.1.299, 1.1.1.37
   NAD + L-Malate <-> NADH + Oxaloacetate + H+  (cytosol)
   Genes: yin:CH53_1302

4. Citrate Synthase (rxn34204_c), EC 2.3.3.1, 2.3.3.16, 2.3.3.3
   Acetyl-CoA + Oxaloacetate + H2O -> CoA + Citrate + H+  (cytosol)
   Genes: yin:CH53_3137

5. Aconitate Hydratase (rxn33231_c), EC 4.2.1.3, 4.2.1.4
   Citrate <-> H2O + cis-Aconitate  (cytosol)
   Genes: yin:CH53_3911 or hyf:DTO96_101282 or yin:CH53_990

6. Aconitate Hydratase, Cytoplasmic, Putative / Citrate Hydro-Lyase/Aconitase, Putative (rxn34304_c), EC 4.2.1.3
   cis-Aconitate + H2O <-> Isocitrate  (cytosol)
   Genes: yin:CH53_3911 or hyf:DTO96_101282 or yin:CH53_990

7. Isocitrate:Nadp+ Oxidoreductase (rxn32171_c), EC 1.1.1.42
   Isocitrate + NADP <-> NADPH + H+ + Oxalosuccinate  (cytosol)
   Genes: yin:CH53_4399

8. IDH (ambiguous) (rxn25051_c), EC 1.1.1.42, 4.1.1.-
   Oxalosuccinate + H+ -> CO2 + 2-Oxoglutarate  (cytosol)
   Genes: yin:CH53_4399

9. 2-Oxoglutarate Dehydrogenase E1 Component, Putative / Oxoglutarate Decarboxylase, Putative / Alpha-Ketoglutaric Dehydrogenase, Putative (rxn31217_c), EC 1.2.4.2
   2-Oxoglutarate + TPP + H+ -> 3-Carboxy-1-hydroxypropyl-ThPP + CO2  (cytosol)
   Genes: yin:CH53_3142

10. 2-oxoglutarate dehydrogenase E1 component, putative / oxoglutarate decarboxylase, putative / alpha-ketoglutaric dehydrogenase, putative (rxn31243_c), EC 1.2.4.2
   3-Carboxy-1-hydroxypropyl-ThPP + Enzyme N6-(lipoyl)lysine <-> S-Succinyldihydrolipoamide-E + TPP  (cytosol)
   Genes: yin:CH53_3142

11. 2-oxoacid dehydrogenase family protein (rxn31235_c), EC 2.3.1.61
   Succinyl-CoA + Dihydrolipoamide-E <-> S-Succinyldihydrolipoamide-E + CoA  (cytosol)
   Genes: yin:CH53_3143

12. Succinate Thiokinase (rxn28991_c), EC 6.2.1.5
   ATP + CoA + Succinate <-> ADP + Phosphate + Succinyl-CoA  (cytosol)
   Genes: yin:CH53_3144 or mmad:MMJJ_00360 or yin:CH53_3145

Genes: yin:CH53_1355, lhk:LHK_02418, lpd:AYR62_15150, yin:CH53_1354, yin:CH53_3140, yin:CH53_1356, yin:CH53_3139, yin:CH53_1353, yel:LC20_01678, yin:CH53_3141, yin:CH53_3137, yin:CH53_4399, yin:CH53_3911, hyf:DTO96_101282, yin:CH53_990, yin:CH53_306, yin:CH53_3961, ccv:CCV52592_0433, yin:CH53_856, yin:CH53_1302, yin:CH53_3144, mmad:MMJJ_00360, yin:CH53_3145, yin:CH53_3142, yin:CH53_3143